3,4-dihydroxybenzoate biosynthesis in Aspergillus ibericus CBS 121593

Class: Aromatic compound metabolism. Proteins placed by automatic annotation (unreviewed entries).

Sub-pathway: 3,4-dihydroxybenzoate from 3-dehydroquinate
Step 1 of 2: 3-dehydroquinate dehydratase (EC 4.2.1.10). Genes: qutE (BO80DRAFT_197972, A0A395GNM7)
  3-dehydroquinate = 3-dehydroshikimate + H2O [RHEA:21096]
